Pyruvate metabolism - Spiroplasma kunkelii
KEGG pathway skn00620
Organism: Spiroplasma kunkelii (Prokaryotes > Bacteria > Mycoplasmatota > Spiroplasma)
Projected from a reference pathway through KEGG orthologs, so not all of it need apply to this organism.
Only part of this genome's gene assignments is listed here.
Class: Metabolism > Carbohydrate metabolism

## Reactions
* Acetyl phosphate <=> Acetate. ATP + Acetate <=> ADP + Acetyl phosphate (R00315, EC 2.7.2.1). Catalysed by acetate kinase: ackA (SKUN_00409).
* Phosphoenolpyruvate => Pyruvate. ATP + Pyruvate <=> ADP + Phosphoenolpyruvate (R00200, EC 2.7.1.40). Catalysed by pyruvate kinase: SKUN_00684.
* Phosphoenolpyruvate => Pyruvate. Nucleoside triphosphate + Pyruvate <=> NDP + Phosphoenolpyruvate (R02320, EC 2.7.1.40). Catalysed by pyruvate kinase: SKUN_00684.
* (S)-Lactate <=> Pyruvate. (S)-Lactate + NAD+ <=> Pyruvate + NADH + H+ (R00703, EC 1.1.1.27). Catalysed by L-lactate dehydrogenase: SKUN_00486.
* (R)-S-Lactoylglutathione => (R)-Lactate. (R)-S-Lactoylglutathione + H2O <=> Glutathione + (R)-Lactate (R01736, EC 3.1.2.6). Catalysed by hydroxyacylglutathione hydrolase: SKUN_00476.
